7,8-dihydroneopterin triphosphate biosynthesis in Amphibalanus amphitrite

Class: Cofactor biosynthesis. Proteins placed by automatic annotation (unreviewed entries).

Sub-pathway: 7,8-dihydroneopterin triphosphate from GTP
Step 1 of 1: GTP cyclohydrolase I (EC 3.5.4.16). Genes: Pu (FJT64_019179, A0A6A4WR05)
  GTP + H2O = 7,8-dihydroneopterin 3'-triphosphate + formate + H(+) [RHEA:17473]
